Pantothenate and CoA biosynthesis - Bifidobacterium subtile
KEGG pathway bsue00770
Organism: Bifidobacterium subtile (Prokaryotes > Bacteria > Actinomycetota > Bifidobacterium)
Projected from a reference pathway through KEGG orthologs, so not all of it need apply to this organism.
Class: Metabolism > Metabolism of cofactors and vitamins

[Coenzyme A biosynthesis, pantothenate => CoA (module M00120, complete in this genome)]
Step 1: Pantothenate => D-4'-Phosphopantothenate. ATP + Pantothenate <=> ADP + D-4'-Phosphopantothenate (R03018, EC 2.7.1.33). Catalysed by type III pantothenate kinase: BS3272_02345.
Step 2: D-4'-Phosphopantothenate => (R)-4'-Phosphopantothenoyl-L-cysteine. CTP + D-4'-Phosphopantothenate + L-Cysteine <=> CMP + Diphosphate + (R)-4'-Phosphopantothenoyl-L-cysteine (R04231, EC 6.3.2.5). Catalysed by phosphopantothenoylcysteine decarboxylase / phosphopantothenate---cysteine ligase: BS3272_11315.
Step 3: (R)-4'-Phosphopantothenoyl-L-cysteine => Pantetheine 4'-phosphate. (R)-4'-Phosphopantothenoyl-L-cysteine <=> Pantetheine 4'-phosphate + CO2 (R03269, EC 4.1.1.36). Catalysed by phosphopantothenoylcysteine decarboxylase / phosphopantothenate---cysteine ligase: BS3272_11315.
Step 4: Pantetheine 4'-phosphate <=> Dephospho-CoA. ATP + Pantetheine 4'-phosphate <=> Diphosphate + Dephospho-CoA (R03035, EC 2.7.7.3). Catalysed by pantetheine-phosphate adenylyltransferase: coaD (BS3272_01480).
Step 5: Dephospho-CoA => CoA. ATP + Dephospho-CoA <=> ADP + CoA (R00130, EC 2.7.1.24). Catalysed by dephospho-CoA kinase: coaE (BS3272_06525).

[Further reactions]
  2-Dehydropantoate <=> (R)-Pantoate. (R)-Pantoate + NADP+ <=> 2-Dehydropantoate + NADPH + H+ (R02472, EC 1.1.1.169). Catalysed by 2-dehydropantoate 2-reductase: BS3272_00440, BS3272_08950.
  L-Valine <=> 3-Methyl-2-oxobutanoic acid. L-Valine + 2-Oxoglutarate <=> 3-Methyl-2-oxobutanoic acid + L-Glutamate (R01214, EC 2.6.1.42). Catalysed by branched-chain amino acid aminotransferase: BS3272_06070.
  CoA + Apo-[acyl-carrier protein] => Acyl-carrier protein + Adenosine 3',5'-bisphosphate. CoA + Apo-[acyl-carrier protein] <=> Adenosine 3',5'-bisphosphate + Acyl-carrier protein (R01625, EC 2.7.8.7). Catalysed by holo-[acyl-carrier protein] synthase: BS3272_09155.
  Pyruvate => (S)-2-Acetolactate. (S)-2-Acetolactate + CO2 <=> 2 Pyruvate (R00226, EC 2.2.1.6). Catalysed by acetolactate synthase I/II/III large subunit: BS3272_01455, alsS (BS3272_07575); acetolactate synthase I/III small subunit: ilvN (BS3272_01450).
  (S)-2-Acetolactate => (R)-2,3-Dihydroxy-3-methylbutanoate. (R)-2,3-Dihydroxy-3-methylbutanoate + NADP+ <=> (S)-2-Acetolactate + NADPH + H+ (R04439, EC 1.1.1.86). Catalysed by ketol-acid reductoisomerase: ilvC (BS3272_09780).
  (R)-2,3-Dihydroxy-3-methylbutanoate => 3-Methyl-2-oxobutanoic acid. (R)-2,3-Dihydroxy-3-methylbutanoate <=> 3-Methyl-2-oxobutanoic acid + H2O (R04441, EC 4.2.1.9). Catalysed by dihydroxy-acid dehydratase: ilvD (BS3272_04015).
  3-Ureidopropionate => beta-Alanine. 3-Ureidopropionate + H2O <=> beta-Alanine + CO2 + Ammonia (R00905, EC 3.5.1.6). Catalysed by beta-ureidopropionase / N-carbamoyl-L-amino-acid hydrolase: BS3272_09700, BS3272_09855.
  Pantetheine => Pantetheine 4'-phosphate. ATP + Pantetheine <=> ADP + Pantetheine 4'-phosphate (R02971, EC 2.7.1.33). Catalysed by type III pantothenate kinase: BS3272_02345.
  N-((R)-Pantothenoyl)-L-cysteine => (R)-4'-Phosphopantothenoyl-L-cysteine. ATP + N-((R)-Pantothenoyl)-L-cysteine <=> ADP + (R)-4'-Phosphopantothenoyl-L-cysteine (R04391, EC 2.7.1.33). Catalysed by type III pantothenate kinase: BS3272_02345.

[Modules complete in this genome]
  Valine/isoleucine biosynthesis, pyruvate => valine / 2-oxobutanoate => isoleucine (M00019)
  Coenzyme A biosynthesis, pantothenate => CoA (M00120)
